Chlorella_variabilis_iAJ526 (ankueken/Upstream_Algorithm): Galactose metabolism
Organism: Chlorella variabilis
17 reactions and 7 genes.

1. epimelibiose galactohydrolase (EMGH), EC 3.2.1.22
   Epimelibiose + H2O => D-Mannose + Galactose  (chloroplast)
   Genes: CHLNCDRAFT_26028

2. Galactokinase chloroplast (GALKh), EC 2.7.1.6
   ATP + Galactose => ADP + D Galactose 1 phosphate + H+  (chloroplast)
   Genes: CHLNCDRAFT_57327

3. galactosylglycerol galactohydrolase (GGGH), EC 3.2.1.22
   Galactosylglycerol + H2O => Galactose + Glycerol  (chloroplast)
   Genes: CHLNCDRAFT_26028

4. Melibiitol galactohydrolase (MLGH), EC 3.2.1.22
   melibiitol + H2O => D-Sorbitol + Galactose  (chloroplast)
   Genes: CHLNCDRAFT_26028

5. UDP_glucose 4_epimerase (UG4E)
   UDP glucose <=> UDP galactose  (cytosol)
   Genes: (CHLNCDRAFT_137493) or (CHLNCDRAFT_56001)

6. inositol 3_alpha_galactosyltransferase (IAGT), EC 2.4.1.123
   UDP galactose + L Inositol => UDP + 1-alpha-D-Galactosyl-myo-inositol + H+  (cytosol)

7. 1 alpha D Galactosyl myo inositol:sucrose (AGMIS), EC 2.4.1.82
   1-alpha-D-Galactosyl-myo-inositol + sucrose => L Inositol + Melitose  (cytosol)
   Genes: (CHLNCDRAFT_136344) or (CHLNCDRAFT_57594)

8. galactinol raffinose galactosyltransferase (GRGT), EC 2.4.1.67
   1-alpha-D-Galactosyl-myo-inositol + Melitose => L Inositol + stachyose  (cytosol)

9. stachyose fructohydrolase (SFH)
   stachyose + H2O => manninotriose + D Fructose  (cytosol)
   Genes: CHLNCDRAFT_13547

10. manninotriose galactohydrolase (MTGH), EC 3.2.1.22
   manninotriose + H2O => Galactose + Melibiose  (cytosol)
   Genes: CHLNCDRAFT_26028

11. Galactokinase (GALK)
   ATP + Galactose => ADP + D Galactose 1 phosphate + H+  (cytosol)
   Genes: CHLNCDRAFT_57327

12. melibiose galactohydrolase glc_A (MGHA)
   Melibiose + H2O => Galactose + alpha D Glucose  (cytosol)
   Genes: CHLNCDRAFT_26028

13. melibiose galactohydrolase glc_B (MGHB), EC 3.2.1.22
   Melibiose + H2O => Galactose + beta D Glucose  (cytosol)
   Genes: CHLNCDRAFT_26028

14. stachyose galactohydrolase (SYGH), EC 3.2.1.22, 3.2.1.26
   stachyose + H2O => Melitose + Galactose  (cytosol)
   Genes: CHLNCDRAFT_26028

15. raffinose fructohydrolase (RFH)
   Melitose + H2O => Melibiose + D Fructose  (cytosol)
   Genes: CHLNCDRAFT_13547

16. Raffinose galactohydrolase (RGH), EC 3.2.1, 3.2.1.22
   Melitose + H2O => Galactose + sucrose  (cytosol)
   Genes: CHLNCDRAFT_26028

17. 3_O_alpha_D_Galactosyl_1D_myo_inositol galactohydrolase (OAGMIG), EC 3.2.1.22
   1-alpha-D-Galactosyl-myo-inositol + H2O => L Inositol + Galactose  (cytosol)
   Genes: CHLNCDRAFT_26028

Genes: CHLNCDRAFT_136344, CHLNCDRAFT_57594, CHLNCDRAFT_26028, CHLNCDRAFT_57327, CHLNCDRAFT_13547, CHLNCDRAFT_137493, CHLNCDRAFT_56001